Target: Nphp4
Organism: Mus musculus (translated from human by orthology)
Identifier: P59240
Protein name: Nephrocystin-4

Regulation collected from pathway and interaction resources:
1. Myc (Myc proto-oncogene protein) activates Nphp4 [SPIKE; PMID 17093053]
2. Ar (Androgen receptor) regulates transcription of Nphp4 [HTRIdb; PMID 20610535]
3. E2f1 (Transcription factor E2F1) regulates transcription of Nphp4 [HOCOMOCO, PAZAR, DoRothEA confidence C; PMID 21310950]
4. E2f4 (Transcription factor E2F4) regulates transcription of Nphp4 [HTRIdb; PMID 17531812]
5. Smarca4 (SWI/SNF-related matrix-associated actin-dependent regulator of chromatin subfamily A member 4) regulates transcription of Nphp4 [PAZAR; PMID 19505939]
6. Binding partners, no direction known: Nphp1 [BioGRID, HINT, HPRD, IntAct, SPIKE; PMID 12244321, 15661758, 21357692, 33961781, 16713569]; Rpgrip1 [HINT, HPRD, IntAct; PMID 16339905, 21224891]